oxidized GTP and dGTP detoxification

Organism: Physcomitrella patens
Source: MossCyc enzyme list, placed on PMN pathways by enzyme name (computationally predicted pathway/genome database)

Reaction steps:
1. GTP + 2 hydroxyl radical => 8-oxo-GTP + H2O (RXN-11409; spontaneous)
2. 8-oxo-GTP + H2O => H+ + 8-oxo-GMP + diphosphate (EC 3.6.1.55; RXN-11397)
   no enzyme is linked to this step in the database
3. dGTP + 2 hydroxyl radical => 8-oxo-dGTP + H2O (RXN-11410; spontaneous)
4. 8-oxo-dGTP + H2O => H+ + 8-oxo-dGMP + diphosphate (EC 3.6.1.55; RXN-11396)
   enzyme: 8-oxo-dGTP diphosphatase, encoded by Pp3c20_17780, Pp3c1_27180

Genes (2): Pp3c20_17780, Pp3c1_27180

Identifier: PWY-6502
Synonyms: oxidized GTP and dGTP detoxification I; oxidized guanosine triphosphate and deoxyguanosine triphosphate detoxification I; 8-oxo-7,8-dihydro-guanosine-triphosphate and 8-oxo-7,8-dihydro-deoxyguanosine-triphosphate I
Pathway class: Metabolic Clusters; 8-oxo-GTP and 8-oxo-dGTP Detoxification
Evidence in the reference record: experimental

Summary (from the reference record of this pathway):
General background Maintenance of genomic and transcriptomic integrity is a vital goal of all organisms. Cells are often subjected to reactive oxygen species (ROS), such as hydroxyl radical, that can arise from due to oxidative stress, ionizing radiation, and certain aspects of normal cellular metabolism. These ROS can modify nucletide bases and cause problems during DNA replication and RNA transcription. This damage can occur on free nucleotides or in the context of DNA or RNA macromolecules. Organisms have evolved several strategies for trying to combat the damage that can be caused by oxidative stress, including this pathway that is involved in eliminating a source of potentially mutagenic nucleotides before they can be used for DNA replication or mRNA transcription. Oxidation of the free GTP and dGTP can occur spontaneously in cells when a hydroxyl radical attacks the C8 position of the purine base guanine [PMID 16863995]. If the 8-oxo-7,8-dihydro-2'-dGTP is incorporated into DNA, it can mispair with a C or an A and lead to G:C ->T:A or A:T -> C:G transversions respectively, although the A:T to C:G transversion seems to be more common in vivo ([PMID 1309939]). Similarly, an 8-oxo-7,8-dihydro-2'-GTP can be incorrectly incorporated opposite an adenosine residue during RNA transcription [PMID 17804481]. To prevent these errors, a Nudix hydrolase acts to remove a pyrophophate group from the oxidized nucelotides, thus, rendering them incompetent for incorporation into DNA or RNA. It is important to note that there is evidence from humans that 8-oxo-7,8-dihydro-2'-dGMP cannot be re-phosphorylated by the guanylate kinase enzyme [PMID 7819228]. Oxidized (d)GTP appears to be a potentially major source of genetic lesions. Both mutant E.coli and eukaryotes show marked increases in DNA and RNA errors when this pathway is blocked. And the errors caused by the failure of this pathway may be linked to cancer and other DNA-damage related diseases [PMID 1309939, 17804481]. About this pathway The ROS-induced steps shown in this pathway occur spontaneously. The subsequent de-toxification of the damaged free nucleotides is carried out by the members of the Nudix family of hydrolases. MutT from E.coli was the first characterized protein shown to have this protective pyrophosphatase activity [PMID 9311918]. Homologs of this protein have been functionally characterized in species as distantly related as humans [PMID 1332067], the yeast S. cerevisiae [PMID 15475388], and Arabidopsis plants [PMID 15878881, 17804481] suggesting that this is a widely conserved pathway for preventing genomic and transcriptomic errors in the presence of ROS. In humans, 8-oxo-dGMP is further degraded to 8-oxo-deoxyguanosine which can exit through the cell membrane, and end up in the urine where it is used as a diagnostic measurement of oxidative stress [PMID 7819228]. It is unclear what downstream steps are used to remove or recycle 8-oxo-GMP or 8-oxo-dGMP in other organisms.
